Alpha-ribazole biosynthesis in Phaeobacter porticola

Class: Nucleoside biosynthesis. Proteins placed by automatic annotation (unreviewed entries).

Sub-pathway: alpha-ribazole from 5,6-dimethylbenzimidazole
Step 1 of 2: nicotinate-nucleotide--dimethylbenzimidazole phosphoribosyltransferase (EC 2.4.2.21). Genes: cobT1 (PhaeoP97_02434, A0A1L3I6N4)
  5,6-dimethylbenzimidazole + nicotinate beta-D-ribonucleotide = alpha-ribazole 5'-phosphate + nicotinate + H(+) [RHEA:11196]
